One subsystem of EMBL GEMs Kibdelosporangium phytohabitans KLBMP1111, a genome-scale metabolic model of Kibdelosporangium phytohabitans KLBMP1111: 4 reactions and 4 genes.
The model file names no subsystems; reactions are grouped by the subsystem or pathway that their identifiers have in BiGG, VMH, KEGG or MetaCyc, so a group may be only a fragment of its pathway.

1. Glycine C acetyltransferase  irreversible, EC 2.3.1.37
   L-2-Amino-3-oxobutanoate + CoA => Acetyl-CoA + Glycine  (cytosol)
   Genes: WP_054289107.1

2. HSDx, EC 1.1.1.3
   L-Homoserine + NAD+ <=> L-Aspartate 4-semialdehyde + H+ + NADH  (cytosol)
   Genes: WP_054295220.1

3. L-allo-Threonine Aldolase, EC 4.1.2.5
   L-Allo-threonine => Acetaldehyde + Glycine  (cytosol)
   Genes: WP_054287849.1 or WP_054294384.1

4. Threonine aldolase, EC 4.1.2.5
   L-Threonine => Acetaldehyde + Glycine  (cytosol)
   Genes: WP_054287849.1 or WP_054294384.1

Genes: WP_054289107.1, WP_054295220.1, WP_054287849.1, WP_054294384.1

Subsystem: Glycine, serine, alanine, and threonine metabolism